Organism: Carica papaya
Source: MapMan bin assignment (PLAZA 5.0)

Subunit A (1):
Cpa.g.sc54.38

Subunit B (1):
Cpa.g.sc5.163

MapMan bin: Cell cycle organisation > organellar DNA replication > DNA gyrase complex
Identifier: 13.5.3
Parent bin: Cell cycle organisation > organellar DNA replication
Child terms with annotated genes: Cell cycle organisation > organellar DNA replication > DNA gyrase complex > subunit A (1); Cell cycle organisation > organellar DNA replication > DNA gyrase complex > subunit B (1)
